One subsystem of AGORA2 Actinomyces naeslundii ERR2221356, a genome-scale metabolic model of Actinomyces naeslundii ERR2221356, version 2.01: 10 reactions and 11 genes.

reaction | equation | compartment | EC | gene rule | PMID
ATP phosphoribosyltransferase | ATP + 5-Phospho-alpha-D-ribose 1-diphosphate -> Diphosphate + 1-(5-Phosphoribosyl)-ATP | cytosol | 2.4.2.17 | ERR2221356.contigs.RAST.CDS.2310 | -
phosphoribosyl-ATP pyrophosphatase | Water + 1-(5-Phosphoribosyl)-ATP -> proton + Diphosphate + 1-(5-Phosphoribosyl)-AMP | cytosol | 3.6.1.31 | ERR2221356.contigs.RAST.CDS.2311 and ERR2221356.contigs.RAST.CDS.2406 | -
phosphoribosyl-AMP cyclohydrolase | Water + 1-(5-Phosphoribosyl)-AMP -> 1-(5-Phosphoribosyl)-5-[(5-phosphoribosylamino)methylideneamino]imidazole-4-carboxamide | cytosol | 3.5.4.19 | ERR2221356.contigs.RAST.CDS.2406 and ERR2221356.contigs.RAST.CDS.2311 | -
1-(5-phosphoribosyl)-5-[(5-phosphoribosylamino)methylideneamino)imidazole-4-carboxamide isomerase | 1-(5-Phosphoribosyl)-5-[(5-phosphoribosylamino)methylideneamino]imidazole-4-carboxamide <-> 5-[(5-phospho-1-deoxyribulos-1-ylamino)methylideneamino]-1-(5-phosphoribosyl)imidazole-4-carboxamide | cytosol | 5.3.1.16 | ERR2221356.contigs.RAST.CDS.672 | -
Imidazole-glycerol-3-phosphate synthase | L-glutamine + 5-[(5-phospho-1-deoxyribulos-1-ylamino)methylideneamino]-1-(5-phosphoribosyl)imidazole-4-carboxamide -> 5-Amino-1-(5-Phospho-D-ribosyl)imidazole-4-carboxamide + D-erythro-1-(Imidazol-4-yl)glycerol 3-phosphate + L-glutamate + proton | cytosol | 2.4.2.- | ERR2221356.contigs.RAST.CDS.671 and ERR2221356.contigs.RAST.CDS.2409 | -
imidazoleglycerol-phosphate dehydratase | D-erythro-1-(Imidazol-4-yl)glycerol 3-phosphate -> Water + 3-(Imidazol-4-yl)-2-oxopropyl phosphate | cytosol | 4.2.1.19 | ERR2221356.contigs.RAST.CDS.668 | -
Histidinol-phosphate aminotransferase (EC 2.6.1.9) | 2-Oxoglutarate + L-Histidinol phosphate <-> L-glutamate + 3-(Imidazol-4-yl)-2-oxopropyl phosphate | cytosol | 2.6.1.9 | ERR2221356.contigs.RAST.CDS.1310 and ERR2221356.contigs.RAST.CDS.667 | -
histidinol-phosphatase | Water + L-Histidinol phosphate -> L-Histidinol + hydrogenphosphate | cytosol | 3.1.3.15 | ERR2221356.contigs.RAST.CDS.1032 | -
L-histidinol:NAD+ oxidoreductase | L-Histidinol + Nicotinamide adenine dinucleotide <-> proton + L-Histidinal + Nicotinamide adenine dinucleotide - reduced | cytosol | - | ERR2221356.contigs.RAST.CDS.658 | -
L-histidinal:NAD+ oxidoreductase | Water + L-Histidinal + Nicotinamide adenine dinucleotide -> 2 proton + L-histidine + Nicotinamide adenine dinucleotide - reduced | cytosol | - | ERR2221356.contigs.RAST.CDS.658 | -

Subsystem: Histidine metabolism